Pathway: Cyanoamino acid metabolism - Parageobacillus thermoglucosidasius C56-YS93
KEGG pathway gth00460
Organism: Parageobacillus thermoglucosidasius C56-YS93 (Prokaryotes > Bacteria > Bacilli > Parageobacillus)
Genes are placed on KEGG's reference pathway by orthology. The organism may not use every step.
Class: Metabolism > Metabolism of other amino acids

[Reactions]
- alpha-Aminopropiononitrile => Alanine. alpha-Aminopropiononitrile + 2 H2O <=> Alanine + Ammonia (R03542, EC 3.5.5.1). Catalysed by nitrilase: Geoth_2087.
- gamma-Amino-gamma-cyanobutanoate => Glutamate. gamma-Amino-gamma-cyanobutanoate + 2 H2O <=> Glutamate + Ammonia (R01887, EC 3.5.5.1). Catalysed by nitrilase: Geoth_2087.
- L-Asparagine => L-Aspartate. L-Asparagine + H2O <=> L-Aspartate + Ammonia (R00485, EC 3.5.1.1). Catalysed by L-asparaginase: Geoth_1431.
- 3-Cyano-L-alanine => gamma-Glutamyl-beta-cyanoalanine. 3-Cyano-L-alanine + L-Glutamate <=> gamma-Glutamyl-beta-cyanoalanine + H2O (R03970, EC 2.3.2.2). Catalysed by gamma-glutamyltranspeptidase / glutathione hydrolase: Geoth_3784.
- 3-Aminopropiononitrile => gamma-Glutamyl-beta-aminopropiononitrile. 3-Aminopropiononitrile + L-Glutamate <=> gamma-Glutamyl-beta-aminopropiononitrile + H2O (R03971, EC 2.3.2.2). Catalysed by gamma-glutamyltranspeptidase / glutathione hydrolase: Geoth_3784.
- Glycine <=> L-Serine. 5,10-Methylenetetrahydrofolate + Glycine + H2O <=> Tetrahydrofolate + L-Serine (R00945, EC 2.1.2.1). Catalysed by glycine hydroxymethyltransferase: Geoth_3813.

[Compounds on the reference map, across all species]
Ammonia; Glycine; L-Aspartate; L-Serine; L-Phenylalanine; L-Tyrosine; L-Cysteine; L-Asparagine; L-Valine; Glutamate; L-Isoleucine; Formamide; Mandelonitrile; Prunasin; Hydrogen cyanide; Alanine; Linamarin; 3-Cyano-L-alanine; Acetone cyanohydrin; N-Hydroxy-L-tyrosine; (E)-2-Methylpropanal oxime; (S)-4-Hydroxymandelonitrile; (E)-4-Hydroxyphenylacetaldoxime; Dhurrin; 3-Aminopropiononitrile; gamma-Glutamyl-beta-cyanoalanine; alpha-Aminopropiononitrile; gamma-Amino-gamma-cyanobutanoate; gamma-Glutamyl-beta-aminopropiononitrile; Amygdalin; Lotaustralin; N,N-Dihydroxy-L-tyrosine; Phenylacetonitrile; (Z)-Phenylacetaldehyde oxime; (2R)-2-Hydroxy-2-methylbutanenitrile; (E)-2-Methylbutanal oxime; N-Hydroxy-L-phenylalanine; (E)-Phenylacetaldoxime; N,N-Dihydroxy-L-phenylalanine; N-Hydroxy-L-isoleucine; N,N-Dihydroxy-L-isoleucine; (Z)-2-Methylbutanal oxime; N-Hydroxy-L-valine; N,N-Dihydroxy-L-valine; (Z)-2-Methylpropanal oxime

[Related pathways]
- Alanine, aspartate and glutamate metabolism; Glycine, serine and threonine metabolism; Cysteine and methionine metabolism; Valine, leucine and isoleucine biosynthesis; Tyrosine metabolism; Phenylalanine metabolism; beta-Alanine metabolism; Selenocompound metabolism; D-Amino acid metabolism; Glutathione metabolism; Nitrogen metabolism
